EMBL GEMs Streptacidiphilus rugosus AM 16: Fatty Acid Degradation
Organism: Streptacidiphilus rugosus AM 16
3 reactions and 9 genes.
The model file names no subsystems; reactions are grouped by the subsystem or pathway that their identifiers have in BiGG, VMH, KEGG or MetaCyc, so a group may be only a fragment of its pathway.

- Crotonoyl-CoA + H+ + NADH -> Butanoyl-CoA + NAD+ in the cytosol. Acyl-CoA dehydrogenase (butanoyl-CoA) (EC 1.3.99.2), encoded by WP_037604408.1 or WP_037605665.1 or WP_037605800.1 or WP_037609602.1 or WP_051945592.1.
- H+ + Trans-Hex-2-enoyl-CoA + NADH -> Hexanoyl-CoA (n-C6:0CoA) + NAD+ in the cytosol. Acyl-CoA dehydrogenase (hexanoyl-CoA) (EC 1.3.1.44), encoded by WP_037605665.1 or WP_051945592.1.
- ATP + CoA + Tetradecanoate (n-C14:0) -> AMP + Diphosphate + Tetradecanoyl-CoA (n-C14:0CoA) in the cytosol. Fatty acid  CoA ligase  tetradecanoate, encoded by WP_037603421.1 or WP_037603505.1 or WP_037607967.1 or WP_084714964.1.